alpha-Linolenic acid metabolism - Colias croceus (clouded yellow)
KEGG pathway ccrc00592
Organism: Colias croceus (clouded yellow) (Eukaryotes > Animals > Insects > Lepidoptera)
The steps and any description are KEGG's general ones. This genome's genes are matched to them by orthology.
Class: Metabolism > Lipid metabolism

[Reactions]
* OPC8-CoA => trans-2-Enoyl-OPC8-CoA. OPC8-CoA + FAD <=> trans-2-Enoyl-OPC8-CoA + FADH2 (R07888, EC 1.3.3.6). Catalysed by acyl-CoA oxidase: 123690829, Acox3 (123691114), 123693776, 123693847, 123693852, 123694548, 123694871, 123704990.
* OPC6-CoA => trans-2-Enoyl-OPC6-CoA. OPC6-CoA + FAD <=> trans-2-Enoyl-OPC6-CoA + FADH2 (R07892, EC 1.3.3.6). Catalysed by acyl-CoA oxidase: 123690829, Acox3, 123693776, 123693847, 123693852, 123694548, 123694871, 123704990.
* OPC4-CoA => trans-2-Enoyl-OPC4-CoA. OPC4-CoA + FAD <=> trans-2-Enoyl-OPC4-CoA + FADH2 (R07896, EC 1.3.3.6). Catalysed by acyl-CoA oxidase: 123690829, Acox3, 123693776, 123693847, 123693852, 123694548, 123694871, 123704990.
* Phosphatidylcholine => (9Z,12Z,15Z)-Octadecatrienoic acid. Phosphatidylcholine + H2O <=> 1-Acyl-sn-glycero-3-phosphocholine + (9Z,12Z,15Z)-Octadecatrienoic acid (R07859, EC 3.1.1.4). Catalysed by secretory phospholipase A2: GXIVsPLA2 (123697716); phospholipase B1, membrane-associated: 123693122; calcium-independent phospholipase A2: iPLA2-VIA (123694681).
